Path2Models BMID000000141266: Nitrogen metabolism
Organism: Candida glabrata (strain ATCC 2001 / CBS 138 / JCM 3761 / NBRC 0622 / NRRL Y-65)
7 reactions and 6 genes.
The model assigns no subsystems; reactions are grouped by the KEGG pathway of their KEGG reaction, so a group may be only a fragment of its pathway. Arrows are two-way because the pipeline did not curate directions.

reaction | equation | compartment | EC | gene rule | PMID
L-Glutamate:ammonia ligase (ADP-forming) | H(+) + L-glutamine zwitterion + ADP + phosphate <-> NH4(+) + ATP + L-glutamate | intracellular | 6.3.1.2 | CAGL0K05357g | -
L-Glutamate:NADP+ oxidoreductase (transaminating) | H(+) + 2-oxoglutarate + L-glutamine zwitterion + NADPH <-> NADP(+) + 2 L-glutamate | intracellular | 1.4.1.13 | CAGL0L01089g or CAGL0D00176g or CAGL0G05698g | -
L-glutamate:NAD+ oxidoreductase (transaminating) | H(+) + NADH(2-) + 2-oxoglutarate + L-glutamine zwitterion <-> NAD(+) + 2 L-glutamate | intracellular | 1.4.1.14 | CAGL0L01089g or CAGL0D00176g or CAGL0G05698g | -
L-glutamate:NAD+ oxidoreductase (deaminating) | H2O + NAD(+) + L-glutamate <-> H(+) + NADH(2-) + NH4(+) + 2-oxoglutarate | intracellular | 1.4.1.2, 1.4.1.3, 1.4.1.4 | CAGL0G05698g or CAGL0D00176g or CAGL0L01089g | -
L-Glutamate:NADP+ oxidoreductase (deaminating) | H2O + NADP(+) + L-glutamate <-> H(+) + NH4(+) + 2-oxoglutarate + NADPH | intracellular | 1.4.1.13, 1.4.1.2, 1.4.1.3, 1.4.1.4 | CAGL0D00176g or CAGL0G05698g or CAGL0L01089g | -
Nitrile aminohydrolase | 2 H2O + a nitrile <-> NH4(+) + fatty acid anion | intracellular | 3.5.5.1, 3.5.5.2, 3.5.5.5, 3.5.5.7 | CAGL0G01210g | -
carbonate hydro-lyase (carbon-dioxide-forming) | H(+) + bicarbonate <-> CO(2) + H2O | intracellular | 1.6.5.4, 4.2.1.1 | CAGL0G01540g | -

Genes: CAGL0L01089g, CAGL0D00176g, CAGL0G05698g, CAGL0K05357g, CAGL0G01210g, CAGL0G01540g